Pathway: alpha-Linolenic acid metabolism - Mycobacterium avium 104
KEGG pathway mav00592
Organism: Mycobacterium avium 104 (Prokaryotes > Bacteria > Actinomycetota > Mycobacterium)
The steps and any description are KEGG's general ones. This genome's genes are matched to them by orthology.
Class: Metabolism > Lipid metabolism

Reactions:
- OPC8-CoA => trans-2-Enoyl-OPC8-CoA. OPC8-CoA + FAD <=> trans-2-Enoyl-OPC8-CoA + FADH2 (R07888, EC 1.3.3.6). Catalysed by acyl-CoA oxidase: MAV_2078.
- 3-Oxo-OPC8-CoA => OPC6-CoA. OPC6-CoA + Acetyl-CoA <=> CoA + 3-Oxo-OPC8-CoA (R07891, EC 2.3.1.16). Catalysed by acetyl-CoA acyltransferase: MAV_0604, MAV_0615, MAV_0909, MAV_1276, MAV_3681, MAV_4185, MAV_5069.
- OPC6-CoA => trans-2-Enoyl-OPC6-CoA. OPC6-CoA + FAD <=> trans-2-Enoyl-OPC6-CoA + FADH2 (R07892, EC 1.3.3.6). Catalysed by acyl-CoA oxidase: MAV_2078.
- 3-Oxo-OPC6-CoA => OPC4-CoA. OPC4-CoA + Acetyl-CoA <=> CoA + 3-Oxo-OPC6-CoA (R07895, EC 2.3.1.16). Catalysed by acetyl-CoA acyltransferase: MAV_0604, MAV_0615, MAV_0909, MAV_1276, MAV_3681, MAV_4185, MAV_5069.
- OPC4-CoA => trans-2-Enoyl-OPC4-CoA. OPC4-CoA + FAD <=> trans-2-Enoyl-OPC4-CoA + FADH2 (R07896, EC 1.3.3.6). Catalysed by acyl-CoA oxidase: MAV_2078.
- 3-Oxo-OPC4-CoA => (+)-7-Isojasmonic acid CoA. (+)-7-Isojasmonic acid CoA + Acetyl-CoA <=> CoA + 3-Oxo-OPC4-CoA (R07899, EC 2.3.1.16). Catalysed by acetyl-CoA acyltransferase: MAV_0604, MAV_0615, MAV_0909, MAV_1276, MAV_3681, MAV_4185, MAV_5069.
